MapMan bin: Nutrient uptake > metal homeostasis > iron > iron storage > non-haem ferritin
Species: Vaccinium macrocarpon
Database: MapMan bin assignment (PLAZA 5.0)
Identifier: 25.4.2.4.1
Parent bin: Nutrient uptake > metal homeostasis > iron > iron storage

Genes assigned to this bin (4):
vmacro10003, vmacro20316, vmacro17689, vmacro20317
